Pentose and glucuronate interconversions in Peptacetobacter hominis
Subsystem of 2518162.3 (emmamglass/ProbioticsAndWomensHealth), a genome-scale metabolic model of Peptacetobacter hominis. It holds 5 reactions and 6 genes.
The model file names no subsystems; reactions are grouped by the subsystem or pathway that their identifiers have in BiGG, VMH, KEGG or MetaCyc, so a group may be only a fragment of its pathway.
The model names genes by KEGG entries, such as phx:KGNDJEFE_01720. These are probably homologs, not this organism's own genes.

reaction | equation | compartment | EC | gene rule | PMID
2,5-dioxopentanoate:NADP+ 5-oxidoreductase | 2,5-Dioxopentanoate + H2O + NADP ⇌ NADPH + 2-Oxoglutarate + 2 H+ | cytosol | 1.2.1.26, 1.2.1.3 | phx:KGNDJEFE_01720 | -
D-xylose:NADP+ 1-oxidoreductase | beta-D-Xylose + NADP ⇌ D-Xylonolactone + NADPH + H+ | cytosol | 1.1.1.179 | pkb:B4V02_20495 | -
2,3-cis-polyol(DPN) dehydrogenase (C3-5) | Xylitol + NAD ⇌ D-Lyxulose + NADH + H+ | cytosol | 1.1.1.9 | cdf:CD630_23230 or phx:KGNDJEFE_01764 | -
Ribulose Phosphate 3 Epimerase | L-ribulose-5-phosphate ⇌ L-Xylulose 5-phosphate | cytosol | 5.-.-.-, 5.1.3.1, 5.1.3.22 | iho:Igni_0223 | -
GALU | UTP + Glucose-1-phosphate ⇌ PPi + UDP-glucose | cytosol | 2.7.7.9 | phx:KGNDJEFE_02302 | -